Organism: Dehalogenimonas alkenigignens. Proteins placed by automatic annotation (unreviewed entries).

Sub-pathway: UDP-N-acetyl-alpha-D-glucosamine from N-acetyl-alpha-D-glucosamine 1-phosphate
Step 1 of 1: UDP-N-acetylglucosamine diphosphorylase (EC 2.7.7.23); glucosamine-1-phosphate N-acetyltransferase (EC 2.3.1.157). Genes: DEALK_16000 (A0A0W0GJM2)
  N-acetyl-alpha-D-glucosamine 1-phosphate + UTP + H(+) = UDP-N-acetyl-alpha-D-glucosamine + diphosphate [RHEA:13509]
  alpha-D-glucosamine 1-phosphate + acetyl-CoA = N-acetyl-alpha-D-glucosamine 1-phosphate + CoA + H(+) [RHEA:13725]

Pathway: UDP-N-acetyl-alpha-D-glucosamine biosynthesis (nucleotide-sugar biosynthesis) in Dehalogenimonas alkenigignens.
